Heme synthesis in Lachnoanaerobaculum orale DSM 24553
Subsystem of AGORA2 Lachnoanaerobaculum orale DSM 24553, a genome-scale metabolic model of Lachnoanaerobaculum orale DSM 24553, version 2.01. It holds 5 reactions and 5 genes.
Reactions are grouped by the subsystem they have in other AGORA2 strains.

reaction | equation | compartment | EC | gene rule | PMID
CPPPGO: Coproporphyrinogen Oxidase (O2 Required) | Coproporphyrinogen III + 2 H+ + O2 → 2 CO2 + 2 H2O + Protoporphyrinogen IX | cytoplasm | 1.3.3.3 | Lachnoanaerobaculum_orale_DSM_24553__.RAST.CDS.2111 | -
G1SAT: glutamate-1-semialdehyde aminotransferase | L-Glutamate 1-semialdehyde ⇌ 5-Amino-4-oxopentanoate | cytoplasm | 5.4.3.8 | Lachnoanaerobaculum_orale_DSM_24553__.RAST.CDS.2141 | -
PPBNGS: Porphobilinogen Synthase | 2 5-Amino-4-oxopentanoate → 2 H2O + H+ + Porphobilinogen | cytoplasm | 4.2.1.24 | Lachnoanaerobaculum_orale_DSM_24553__.RAST.CDS.2145 | -
HMBS: Hydroxymethylbilane Synthase | H2O + 4 Porphobilinogen → Hydroxymethylbilane + 4 Ammonium | cytoplasm | 2.5.1.61, 4.3.1.8 | Lachnoanaerobaculum_orale_DSM_24553__.RAST.CDS.2143 | -
UPP3S: Uroporphyrinogen-Iii Synthase | Hydroxymethylbilane → H2O + Uroporphyrinogen III | cytoplasm | 4.2.1.75 | Lachnoanaerobaculum_orale_DSM_24553__.RAST.CDS.2142 | -

Genes: Lachnoanaerobaculum_orale_DSM_24553__.RAST.CDS.2111, Lachnoanaerobaculum_orale_DSM_24553__.RAST.CDS.2141, Lachnoanaerobaculum_orale_DSM_24553__.RAST.CDS.2143, Lachnoanaerobaculum_orale_DSM_24553__.RAST.CDS.2145, Lachnoanaerobaculum_orale_DSM_24553__.RAST.CDS.2142